Organism: Neosynechococcus sphagnicola sy1. Proteins placed by automatic annotation (unreviewed entries).

Other members. Genes: lspA (DO97_11645, A0A098TK28)

Pathway: lipoprotein biosynthesis (signal peptide cleavage) (protein modification) in Neosynechococcus sphagnicola sy1.
